MapMan bin: Chromatin organisation > DNA methylation > RNA-directed DNA methylation (RdDM) pathway > DNA methylation accessory complex (DDR)
Species: Digitaria exilis
Database: MapMan bin assignment (PLAZA 5.0)
Identifier: 12.5.1.14
Parent bin: Chromatin organisation > DNA methylation > RNA-directed DNA methylation (RdDM) pathway
Child terms with annotated genes: Chromatin organisation > DNA methylation > RNA-directed DNA methylation (RdDM) pathway > DNA methylation accessory complex (DDR) > component DMS3 (1)

Chromatin organisation > DNA methylation > RNA-directed DNA methylation (RdDM) pathway > DNA methylation accessory complex (DDR) > component DMS3 (1):
- Dexi5A01G0000550
